A KEGG organism pathway
Organism: Bradyrhizobium genosp. P (Prokaryotes > Bacteria > Alphaproteobacteria > Bradyrhizobium)
Genes are placed on KEGG's reference pathway by orthology. The organism may not use every step.

Genes:
- ACP2YO_14975: epoxide hydrolase family protein [K21159]

Name of this pathway: Biosynthesis of enediyne antibiotics - Bradyrhizobium genosp. P
KEGG pathway bgep01059
Class: Metabolism > Metabolism of terpenoids and polyketides

Enediyne natural products are potent antitumor antibiotics produced by a variety of Actinomycetes. Enediyne has a unique structure consisting of three building blocks: aromatic, sugar and enediyne core. The enediyne core contains two acetylenic groups conjugated to a double bond in a 9- or 10-membered ring, and it is synthesized by an iterative type I polyketide synthase and other tailoring proteins. The 10-membered enediyne such as calicheamicin also contains an allylic trisulfide group, which acts as a trigger for diradical formation. This diagram shows the biosynthesis of C-1027, maduropeptin, neocarzinostatin, kedarcidin and calicheamicin. Some aromatic moieties are synthesized via iterative type I polyketide synthases, and others are derived from chorismate and aromatic amino acids such as tyrosine and azatyrosine. Finally, the aromatic and sugar building blocks are attached to the enediyne core by acyltransferases, condensation enzymes and glucosyltransferases.
